A KEGG organism pathway
Organism: Brucella sp. 2002734562 (Prokaryotes > Bacteria > Alphaproteobacteria > Brucella)
The steps and any description are KEGG's general ones. This genome's genes are matched to them by orthology.

[Reaction sequence 1]
1. beta-D-Glucose 6-phosphate => D-Glucono-1,5-lactone 6-phosphate. beta-D-Glucose 6-phosphate + NADP+ <=> D-Glucono-1,5-lactone 6-phosphate + NADPH + H+ (R02736, EC 1.1.1.363, 1.1.1.49). Catalysed by glucose-6-phosphate 1-dehydrogenase: BFS01_12595. Alternatively: beta-D-Glucose 6-phosphate + NAD+ <=> D-Glucono-1,5-lactone 6-phosphate + NADH + H+ (R10907, EC 1.1.1.363). Catalysed by glucose-6-phosphate 1-dehydrogenase: BFS01_12595.
2. D-Glucono-1,5-lactone 6-phosphate => 6-Phospho-D-gluconate. D-Glucono-1,5-lactone 6-phosphate + H2O <=> 6-Phospho-D-gluconate (R02035, EC 3.1.1.31). Catalysed by 6-phosphogluconolactonase: BFS01_12590.
3. 6-Phospho-D-gluconate => D-Ribulose 5-phosphate. 6-Phospho-D-gluconate + NADP+ <=> D-Ribulose 5-phosphate + CO2 + NADPH + H+ (R01528, EC 1.1.1.44). Catalysed by 6-phosphogluconate dehydrogenase: BFS01_10915. Alternatively: 6-Phospho-D-gluconate + NAD+ <=> D-Ribulose 5-phosphate + CO2 + NADH + H+ (R10221, EC 1.1.1.343). Catalysed by 6-phosphogluconate dehydrogenase: BFS01_10915.
4. D-Ribulose 5-phosphate <=> D-Xylulose 5-phosphate (R01529, EC 5.1.3.1). Catalysed by ribulose-phosphate 3-epimerase: BFS01_04125.
5. From the product of step 3: D-Ribulose 5-phosphate <=> D-Ribose 5-phosphate. D-Ribose 5-phosphate <=> D-Ribulose 5-phosphate (R01056, EC 5.3.1.6). Catalysed by ribose 5-phosphate isomerase A: BFS01_04900.
6. D-Ribose 5-phosphate + D-Xylulose 5-phosphate <=> Sedoheptulose 7-phosphate + D-Glyceraldehyde 3-phosphate. Sedoheptulose 7-phosphate + D-Glyceraldehyde 3-phosphate <=> D-Ribose 5-phosphate + D-Xylulose 5-phosphate (R01641, EC 2.2.1.1). Catalysed by transketolase: BFS01_08290.
7. Sedoheptulose 7-phosphate + D-Glyceraldehyde 3-phosphate <=> D-Erythrose 4-phosphate + D-Fructose 6-phosphate (R08575, EC 2.2.1.2). Catalysed by transaldolase: BFS01_08610.
8. D-Erythrose 4-phosphate + D-Xylulose 5-phosphate <=> D-Fructose 6-phosphate + D-Glyceraldehyde 3-phosphate. D-Fructose 6-phosphate + D-Glyceraldehyde 3-phosphate <=> D-Erythrose 4-phosphate + D-Xylulose 5-phosphate (R01067, EC 2.2.1.1). Catalysed by transketolase: BFS01_08290.
9. D-Fructose 6-phosphate <=> alpha-D-Glucose 6-phosphate. alpha-D-Glucose 6-phosphate <=> D-Fructose 6-phosphate (R13199, EC 5.3.1.9). Catalysed by glucose-6-phosphate isomerase: BFS01_01510.
10. alpha-D-Glucose 6-phosphate <=> beta-D-Glucose 6-phosphate (R02739, EC 5.3.1.9). Catalysed by glucose-6-phosphate isomerase: BFS01_01510.

[Reaction sequence 2]
1. beta-D-Glucose 6-phosphate => D-Glucono-1,5-lactone 6-phosphate. Reaction R02736 (BFS01_12595), as in step 1 of reaction sequence 1.
2. D-Glucono-1,5-lactone 6-phosphate => 6-Phospho-D-gluconate. Reaction R02035 (BFS01_12590), as in step 2 of reaction sequence 1.
3. 6-Phospho-D-gluconate => 2-Dehydro-3-deoxy-6-phospho-D-gluconate. 6-Phospho-D-gluconate <=> 2-Dehydro-3-deoxy-6-phospho-D-gluconate + H2O (R02036, EC 4.2.1.12). Catalysed by phosphogluconate dehydratase: BFS01_12585.
4. 2-Dehydro-3-deoxy-6-phospho-D-gluconate <=> D-Glyceraldehyde 3-phosphate + Pyruvate (R05605, EC 4.1.2.14). Catalysed by 2-dehydro-3-deoxyphosphogluconate aldolase / (4S)-4-hydroxy-2-oxoglutarate aldolase: BFS01_10805.

[Further reactions]
- D-Fructose 1,6-bisphosphate <=> D-Glyceraldehyde 3-phosphate. D-Fructose 1,6-bisphosphate <=> Glycerone phosphate + D-Glyceraldehyde 3-phosphate (R01068, EC 4.1.2.13). Catalysed by fructose-bisphosphate aldolase, class II: BFS01_12140.
- D-Ribose 5-phosphate <=> 5-Phospho-alpha-D-ribose 1-diphosphate. ATP + D-Ribose 5-phosphate <=> AMP + 5-Phospho-alpha-D-ribose 1-diphosphate (R01049, EC 2.7.6.1). Catalysed by ribose-phosphate pyrophosphokinase: BFS01_07365.
- 2-Dehydro-3-deoxy-D-gluconate => 2-Dehydro-3-deoxy-6-phospho-D-gluconate. ATP + 2-Dehydro-3-deoxy-D-gluconate <=> ADP + 2-Dehydro-3-deoxy-6-phospho-D-gluconate (R01541, EC 2.7.1.45). Catalysed by 2-dehydro-3-deoxygluconokinase: BFS01_04165.
- D-Xylulose 5-phosphate => D-Glyceraldehyde 3-phosphate. D-Xylulose 5-phosphate + Orthophosphate <=> Acetyl phosphate + D-Glyceraldehyde 3-phosphate + H2O (R01621, EC 4.1.2.9). Catalysed by xylulose-5-phosphate/fructose-6-phosphate phosphoketolase: BFS01_14325.
- D-Fructose 1,6-bisphosphate => D-Fructose 6-phosphate. D-Fructose 1,6-bisphosphate + H2O <=> D-Fructose 6-phosphate + Orthophosphate (R00762, EC 3.1.3.11). Catalysed by fructose-1,6-bisphosphatase I: BFS01_12135; fructose-1,6-bisphosphatase II / sedoheptulose-1,7-bisphosphatase: BFS01_06150.
- alpha-D-Glucose 6-phosphate <=> beta-D-Fructose 6-phosphate (R02740, EC 5.3.1.9). Catalysed by glucose-6-phosphate isomerase: BFS01_01510.
- D-Glycerate => 2-Phospho-D-glycerate. D-Glycerate + ATP <=> 2-Phospho-D-glycerate + ADP (R08572, EC 2.7.1.165). Catalysed by glycerate 2-kinase: BFS01_01830.
- D-Ribose <=> D-Ribose 5-phosphate. ATP + D-Ribose <=> ADP + D-Ribose 5-phosphate (R01051, EC 2.7.1.15). Catalysed by ribokinase: BFS01_10430.
- alpha-D-Ribose 1-phosphate <=> D-Ribose 5-phosphate (R01057, EC 5.4.2.2). Catalysed by phosphoglucomutase: BFS01_00260.
- Deoxyribose <=> 2-Deoxy-D-ribose 5-phosphate. 2-Deoxy-D-ribose 5-phosphate + ADP <=> Deoxyribose + ATP (R02750, EC 2.7.1.15). Catalysed by ribokinase: BFS01_10430.
- D-Ribose 1,5-bisphosphate => 5-Phospho-alpha-D-ribose 1-diphosphate. D-Ribose 1,5-bisphosphate + ATP <=> 5-Phospho-alpha-D-ribose 1-diphosphate + ADP (R06836, EC 2.7.4.23). Catalysed by ribose 1,5-bisphosphokinase: BFS01_05355.

The pathway described above: Pentose phosphate pathway - Brucella sp. 2002734562
KEGG pathway bru00030
Class: Metabolism > Carbohydrate metabolism

[Modules complete in this genome]
- Glucuronate degradation, glucuronate => pyruvate + glyceraldehyde-3P (M00061)
- Pentose phosphate pathway (Pentose phosphate cycle) (M00004)
- PRPP biosynthesis, ribose-5P => PRPP (M00005)
- Pentose phosphate pathway, oxidative phase, glucose-6P => ribulose-5P (M00006)
- Pentose phosphate pathway, non-oxidative phase, fructose-6P => ribose-5P (M00007)
- Entner-Doudoroff pathway, glucose-6P => glyceraldehyde-3P + pyruvate (M00008)
